Regulon: ORGLA01G0258000 targets (part 2 of 2)
Species: Oryza glaberrima
Database: PlantRegMap

Genes with the motif in their promoter, continued:
ORGLA06G0050300 EPlOGLG00000023695 EPlOGLG00000035389 EPlOGLG00000004147 EPlOGLG00000003207 ORGLA09G0143700 EPlOGLG00000003465 EPlOGLG00000018739 ORGLA03G0170800 EPlOGLG00000027814 EPlOGLG00000009020 EPlOGLG00000000339 ORGLA12G0110800 EPlOGLG00000009850 EPlOGLG00000026619 EPlOGLG00000038387 EPlOGLG00000002587 EPlOGLG00000039046 EPlOGLG00000039169 ORGLA11G0037800 EPlOGLG00000015104 EPlOGLG00000011840 ORGLA08G0092300 EPlOGLG00000004132 EPlOGLG00000015914
EPlOGLG00000039119 EPlOGLG00000027734 EPlOGLG00000003964 EPlOGLG00000023846 ORGLA06G0144400 EPlOGLG00000022596 EPlOGLG00000004492 EPlOGLG00000039179 EPlOGLG00000036526 ORGLA11G0145200 EPlOGLG00000016110 EPlOGLG00000003440 EPlOGLG00000003248 EPlOGLG00000035027 ORGLA07G0128600 EPlOGLG00000038277 EPlOGLG00000006264 ORGLA09G0053100 EPlOGLG00000021404 ORGLA09G0153700 ORGLA09G0157900 ORGLA05G0024400 EPlOGLG00000014642 EPlOGLG00000009369 EPlOGLG00000033149
EPlOGLG00000034253 ORGLA03G0174500 EPlOGLG00000033001 EPlOGLG00000003522 ORGLA06G0239300 EPlOGLG00000029606 EPlOGLG00000002784 ORGLA11G0070900 EPlOGLG00000032407 EPlOGLG00000030768 ORGLA07G0235700 EPlOGLG00000006702 EPlOGLG00000005447 EPlOGLG00000003789 EPlOGLG00000003297 EPlOGLG00000003531 EPlOGLG00000034007 EPlOGLG00000008860 EPlOGLG00000004011 EPlOGLG00000003460 EPlOGLG00000003473 ORGLA05G0122900 ORGLA08G0225300 EPlOGLG00000003292 EPlOGLG00000011125
EPlOGLG00000019086 EPlOGLG00000013610 EPlOGLG00000002302 EPlOGLG00000033495 ORGLA06G0033900 EPlOGLG00000027878 EPlOGLG00000001643 EPlOGLG00000003191 ORGLA02G0019700 ORGLA08G0003600 EPlOGLG00000008237 ORGLA01G0232900 EPlOGLG00000003276 EPlOGLG00000036772 EPlOGLG00000034642 ORGLA06G0105400 ORGLA01G0259500 EPlOGLG00000028293 EPlOGLG00000034268 EPlOGLG00000039112 EPlOGLG00000034235 EPlOGLG00000003954 EPlOGLG00000003212 ORGLA10G0128500 EPlOGLG00000037968
EPlOGLG00000008677 EPlOGLG00000014020 EPlOGLG00000026711 EPlOGLG00000011078 EPlOGLG00000003286 EPlOGLG00000033439 EPlOGLG00000024208 ORGLA09G0104800 EPlOGLG00000003202 EPlOGLG00000011738 EPlOGLG00000016815 EPlOGLG00000002857 ORGLA03G0172100 EPlOGLG00000000706 ORGLA03G0083000 EPlOGLG00000023156 EPlOGLG00000019769 EPlOGLG00000003450 EPlOGLG00000004026 EPlOGLG00000003236 EPlOGLG00000008102 EPlOGLG00000003298 EPlOGLG00000004053 ORGLA07G0217100 EPlOGLG00000004978
EPlOGLG00000033238 ORGLA08G0095400 EPlOGLG00000002757 EPlOGLG00000029729 EPlOGLG00000034496 EPlOGLG00000022799 EPlOGLG00000028387 EPlOGLG00000009110 EPlOGLG00000028584 ORGLA06G0231200 EPlOGLG00000021241 ORGLA05G0190300 ORGLA03G0038200 ORGLA04G0001000 EPlOGLG00000039152 EPlOGLG00000002071 ORGLA01G0130000 EPlOGLG00000027171 EPlOGLG00000036910 EPlOGLG00000003360 EPlOGLG00000028197 EPlOGLG00000033917 ORGLA03G0135400 EPlOGLG00000025424 EPlOGLG00000011277
EPlOGLG00000003528 EPlOGLG00000006022 ORGLA11G0118700 EPlOGLG00000003422 EPlOGLG00000010261 EPlOGLG00000017143 EPlOGLG00000003652 EPlOGLG00000039783 ORGLA08G0049200 EPlOGLG00000019488 ORGLA01G0086500 EPlOGLG00000013204 EPlOGLG00000021194 EPlOGLG00000038418 EPlOGLG00000022129 ORGLA03G0214600 EPlOGLG00000033749 EPlOGLG00000028789 EPlOGLG00000027661 ORGLA03G0367900 EPlOGLG00000003301 EPlOGLG00000020915 EPlOGLG00000031665 EPlOGLG00000001140 EPlOGLG00000025786
EPlOGLG00000019183 EPlOGLG00000034822 ORGLA08G0122200 EPlOGLG00000002073 EPlOGLG00000024546 EPlOGLG00000035802 EPlOGLG00000006513 ORGLA06G0291900 EPlOGLG00000037386 EPlOGLG00000011766 ORGLA09G0024100 ORGLA08G0103300 EPlOGLG00000033295 EPlOGLG00000010035 EPlOGLG00000002033 ORGLA03G0358300 EPlOGLG00000011637 EPlOGLG00000028643 EPlOGLG00000004789 ORGLA10G0131400 ORGLA08G0056200 EPlOGLG00000003383 ORGLA01G0344600 ORGLA07G0085200 EPlOGLG00000009419
EPlOGLG00000033570 ORGLA12G0123400 EPlOGLG00000003307 EPlOGLG00000014055 ORGLA03G0007800 EPlOGLG00000003524 ORGLA02G0078200 EPlOGLG00000003769 EPlOGLG00000002040 EPlOGLG00000003316 EPlOGLG00000003222 EPlOGLG00000018946 EPlOGLG00000005870 ORGLA08G0020400 EPlOGLG00000023212 ORGLA12G0085500 EPlOGLG00000016238 ORGLA03G0229100 EPlOGLG00000037982 EPlOGLG00000003482 EPlOGLG00000025810 EPlOGLG00000003278 EPlOGLG00000004104 ORGLA06G0134800 EPlOGLG00000040421
EPlOGLG00000007422 EPlOGLG00000027167 EPlOGLG00000040992 EPlOGLG00000034788 EPlOGLG00000004738 ORGLA06G0223100 ORGLA09G0041400 EPlOGLG00000036533 EPlOGLG00000002027 ORGLA02G0082600 EPlOGLG00000027235 EPlOGLG00000004194 EPlOGLG00000002684 ORGLA09G0011800 EPlOGLG00000039134 EPlOGLG00000017005 EPlOGLG00000003363 EPlOGLG00000003294 EPlOGLG00000039369 EPlOGLG00000029689 EPlOGLG00000039159 EPlOGLG00000034046 EPlOGLG00000004070 EPlOGLG00000020909 ORGLA01G0397700
EPlOGLG00000003372 EPlOGLG00000003266 ORGLA06G0095100 ORGLA01G0141300 EPlOGLG00000014118 EPlOGLG00000003353 ORGLA01G0218300 EPlOGLG00000009279 EPlOGLG00000035062 EPlOGLG00000003232 ORGLA08G0084200 ORGLA08G0003500 EPlOGLG00000029881 ORGLA11G0172900 ORGLA03G0129200 EPlOGLG00000003366 ORGLA03G0200900 ORGLA06G0038300 ORGLA08G0106600 ORGLA04G0061100 ORGLA03G0315600 EPlOGLG00000005752 EPlOGLG00000004124 EPlOGLG00000003371 EPlOGLG00000036585
EPlOGLG00000019491 EPlOGLG00000033411 EPlOGLG00000003214 ORGLA05G0036600 EPlOGLG00000039171 ORGLA02G0174600 ORGLA08G0015600 EPlOGLG00000010651 EPlOGLG00000003201 EPlOGLG00000035366 EPlOGLG00000025595 ORGLA08G0171600 EPlOGLG00000022065 ORGLA01G0067900 EPlOGLG00000024061 EPlOGLG00000003408 ORGLA01G0294500 ORGLA04G0183100 EPlOGLG00000028895 EPlOGLG00000006114 EPlOGLG00000027658 ORGLA02G0337800 EPlOGLG00000017217 ORGLA04G0069700 ORGLA03G0309800
EPlOGLG00000025285 ORGLA03G0204100 EPlOGLG00000003741 EPlOGLG00000034440 EPlOGLG00000012855 EPlOGLG00000033004 ORGLA09G0130300 EPlOGLG00000016036 ORGLA03G0114400 ORGLA12G0074700 ORGLA09G0123000 ORGLA02G0051200 EPlOGLG00000003308 EPlOGLG00000003988 ORGLA01G0166500 EPlOGLG00000027996 ORGLA05G0156000 EPlOGLG00000003362 EPlOGLG00000001254 EPlOGLG00000003211 EPlOGLG00000001778 EPlOGLG00000004105 EPlOGLG00000025616 ORGLA04G0047000 EPlOGLG00000022670
EPlOGLG00000029296 EPlOGLG00000003562 ORGLA02G0348400 EPlOGLG00000037190 EPlOGLG00000003264 EPlOGLG00000018041 EPlOGLG00000009645 EPlOGLG00000036295 ORGLA01G0212400 EPlOGLG00000003221 EPlOGLG00000020047 ORGLA01G0333300 ORGLA04G0133400 EPlOGLG00000025539 EPlOGLG00000032347 EPlOGLG00000003953 ORGLA05G0080900 EPlOGLG00000027355 EPlOGLG00000003287 EPlOGLG00000016250 EPlOGLG00000012802 EPlOGLG00000033579 ORGLA01G0389900 EPlOGLG00000034005 EPlOGLG00000037171
ORGLA08G0100700 ORGLA01G0384700 ORGLA04G0003900 EPlOGLG00000003193 EPlOGLG00000035080 EPlOGLG00000004136 EPlOGLG00000014943 EPlOGLG00000009614 EPlOGLG00000026902 EPlOGLG00000009548 ORGLA08G0181800 ORGLA03G0334400 EPlOGLG00000003228 EPlOGLG00000007581 ORGLA05G0153800 ORGLA02G0303900 EPlOGLG00000027307 EPlOGLG00000041135 EPlOGLG00000011704 EPlOGLG00000022986 EPlOGLG00000003230 EPlOGLG00000003421 EPlOGLG00000022495 EPlOGLG00000010404 EPlOGLG00000003410
EPlOGLG00000015718 EPlOGLG00000038069 EPlOGLG00000003369 EPlOGLG00000003243 ORGLA07G0264900 ORGLA06G0004100 ORGLA06G0073100 EPlOGLG00000038783 EPlOGLG00000038422 EPlOGLG00000011753 ORGLA02G0226800 ORGLA06G0279600 EPlOGLG00000003310 EPlOGLG00000031459 ORGLA07G0060900 ORGLA08G0179400 EPlOGLG00000018522 ORGLA01G0331300 EPlOGLG00000014204 EPlOGLG00000033797 ORGLA11G0058600 EPlOGLG00000017544 EPlOGLG00000021393 EPlOGLG00000037541 ORGLA07G0249100
EPlOGLG00000006275 EPlOGLG00000003381 EPlOGLG00000039115 EPlOGLG00000038459 EPlOGLG00000010295 EPlOGLG00000027737 EPlOGLG00000006143 ORGLA02G0189700 EPlOGLG00000019564 EPlOGLG00000017432 EPlOGLG00000015398 EPlOGLG00000014464 ORGLA01G0108100 EPlOGLG00000029115 ORGLA09G0171600 ORGLA02G0100300 EPlOGLG00000017897 ORGLA05G0123900 EPlOGLG00000004164 EPlOGLG00000024342 EPlOGLG00000035239 EPlOGLG00000008717 EPlOGLG00000010908 EPlOGLG00000004036 ORGLA03G0191700
ORGLA01G0214200 ORGLA02G0069400 ORGLA10G0110500 EPlOGLG00000004627 EPlOGLG00000031797 ORGLA04G0036200 EPlOGLG00000008595 EPlOGLG00000003486 EPlOGLG00000026663 EPlOGLG00000012912 EPlOGLG00000031784 EPlOGLG00000009511 EPlOGLG00000020599 EPlOGLG00000013239 ORGLA04G0089700 EPlOGLG00000003645 EPlOGLG00000004655 EPlOGLG00000015671 EPlOGLG00000008984 EPlOGLG00000018149 EPlOGLG00000007051 ORGLA10G0062700 EPlOGLG00000004063 EPlOGLG00000037572 ORGLA06G0284500
EPlOGLG00000018008 ORGLA11G0048400 ORGLA09G0051300 EPlOGLG00000006164 EPlOGLG00000004207 EPlOGLG00000015215 ORGLA11G0131100 EPlOGLG00000006155 ORGLA10G0145400 EPlOGLG00000003571 EPlOGLG00000004137 EPlOGLG00000003809 EPlOGLG00000026341 EPlOGLG00000035998 EPlOGLG00000039151 EPlOGLG00000026518 EPlOGLG00000004149 EPlOGLG00000038429 ORGLA03G0099200 ORGLA03G0350500 EPlOGLG00000003197 ORGLA07G0018600 EPlOGLG00000001219 EPlOGLG00000002344 ORGLA09G0062200
EPlOGLG00000024071 ORGLA01G0065900 EPlOGLG00000003249 EPlOGLG00000003200 EPlOGLG00000006070 EPlOGLG00000037528 EPlOGLG00000005190 EPlOGLG00000035206 EPlOGLG00000005223 ORGLA01G0173500 EPlOGLG00000003239 EPlOGLG00000024410 EPlOGLG00000040030 EPlOGLG00000012897 EPlOGLG00000006643 EPlOGLG00000003345 EPlOGLG00000003305 EPlOGLG00000040257 ORGLA12G0024600 EPlOGLG00000003670 ORGLA02G0272000 EPlOGLG00000026472 EPlOGLG00000039126 EPlOGLG00000037900 EPlOGLG00000019286
EPlOGLG00000011084 EPlOGLG00000003433 ORGLA06G0099400 EPlOGLG00000033773 ORGLA07G0152800 ORGLA05G0069400 EPlOGLG00000016136 EPlOGLG00000003637 ORGLA12G0074600 EPlOGLG00000006266 EPlOGLG00000023884 EPlOGLG00000031823 EPlOGLG00000018081 EPlOGLG00000001642 EPlOGLG00000033158 EPlOGLG00000002847 EPlOGLG00000013732 EPlOGLG00000023719 ORGLA03G0062900 EPlOGLG00000019590 ORGLA12G0128900 ORGLA05G0086800 ORGLA02G0084100 ORGLA08G0049300 ORGLA11G0064900
EPlOGLG00000009482 EPlOGLG00000016398 EPlOGLG00000003961 EPlOGLG00000013184 EPlOGLG00000018996 ORGLA01G0089400 EPlOGLG00000038857 EPlOGLG00000038111 ORGLA12G0135200 EPlOGLG00000010331 EPlOGLG00000009938 EPlOGLG00000012579 ORGLA03G0380800 EPlOGLG00000004417 EPlOGLG00000021888 EPlOGLG00000011565 EPlOGLG00000002024 ORGLA10G0069900 EPlOGLG00000003367 EPlOGLG00000039113 EPlOGLG00000035974 EPlOGLG00000024157 EPlOGLG00000039262 EPlOGLG00000037286 EPlOGLG00000024827
EPlOGLG00000013051 ORGLA02G0321200 EPlOGLG00000008893 EPlOGLG00000003877 EPlOGLG00000016390 EPlOGLG00000001751 ORGLA03G0048900 ORGLA10G0016300 EPlOGLG00000025909 EPlOGLG00000024659 EPlOGLG00000035061 EPlOGLG00000012113 EPlOGLG00000006584 EPlOGLG00000030147 ORGLA07G0145500 ORGLA02G0333800 EPlOGLG00000003843 ORGLA11G0042700 EPlOGLG00000033769 ORGLA01G0145000 EPlOGLG00000003227 EPlOGLG00000038824 ORGLA01G0397300 ORGLA01G0352400 ORGLA09G0023600
ORGLA07G0130000 EPlOGLG00000008780 ORGLA03G0179100 ORGLA08G0109400 EPlOGLG00000003636 ORGLA07G0049500 EPlOGLG00000005375 ORGLA06G0198700 EPlOGLG00000003582 ORGLA03G0200700 EPlOGLG00000036834 ORGLA06G0075100 EPlOGLG00000039824 EPlOGLG00000039304 ORGLA06G0004000 ORGLA02G0047100 EPlOGLG00000022254 EPlOGLG00000040853 ORGLA07G0011800 ORGLA07G0031100 EPlOGLG00000006201 EPlOGLG00000023012 ORGLA12G0176000 ORGLA10G0150800 ORGLA12G0190500
EPlOGLG00000003499 EPlOGLG00000003399 EPlOGLG00000003418 EPlOGLG00000039183 ORGLA05G0175300 EPlOGLG00000022648 ORGLA04G0178000 EPlOGLG00000039131 EPlOGLG00000021015 ORGLA02G0222000 EPlOGLG00000036460 ORGLA09G0155600 ORGLA02G0001400 EPlOGLG00000028611 ORGLA03G0012100 ORGLA08G0168300 EPlOGLG00000015088 ORGLA07G0129700 EPlOGLG00000006972 EPlOGLG00000019317 ORGLA12G0106800 ORGLA09G0132100 ORGLA07G0138400 ORGLA01G0152600 EPlOGLG00000001685
EPlOGLG00000039357 ORGLA04G0245800 EPlOGLG00000003223 ORGLA01G0117800 EPlOGLG00000018392 ORGLA05G0172600 EPlOGLG00000039133 EPlOGLG00000005901 EPlOGLG00000018087 ORGLA03G0187100 EPlOGLG00000008014 EPlOGLG00000003825 EPlOGLG00000029371 EPlOGLG00000012998 EPlOGLG00000020703 EPlOGLG00000003405 EPlOGLG00000027834 EPlOGLG00000003183 EPlOGLG00000007721 ORGLA10G0044000 EPlOGLG00000021737 EPlOGLG00000003490 ORGLA06G0021600 EPlOGLG00000003917 EPlOGLG00000035980
EPlOGLG00000035457 EPlOGLG00000001223 ORGLA02G0173400 EPlOGLG00000029516 EPlOGLG00000003447 ORGLA07G0072500 ORGLA12G0129800 EPlOGLG00000034477 ORGLA10G0008900 EPlOGLG00000036583 EPlOGLG00000003407 ORGLA02G0259800 EPlOGLG00000037268 ORGLA03G0012900 ORGLA03G0411200 EPlOGLG00000004095 EPlOGLG00000009113 EPlOGLG00000030813 EPlOGLG00000014062 EPlOGLG00000022119 EPlOGLG00000034624 ORGLA02G0167600 ORGLA03G0347100 ORGLA03G0368400 EPlOGLG00000020262
EPlOGLG00000001948 ORGLA08G0002900 EPlOGLG00000020420 EPlOGLG00000032404 EPlOGLG00000016840 EPlOGLG00000017077 EPlOGLG00000033750 ORGLA03G0249100 EPlOGLG00000003942 EPlOGLG00000003295 ORGLA07G0146200 ORGLA02G0205400 EPlOGLG00000038822 EPlOGLG00000024775 EPlOGLG00000003464 ORGLA09G0092300 EPlOGLG00000031917 EPlOGLG00000013414 EPlOGLG00000002066 EPlOGLG00000034426 EPlOGLG00000003206 EPlOGLG00000037319 EPlOGLG00000038214 ORGLA05G0017200 EPlOGLG00000021444
EPlOGLG00000000226 ORGLA02G0149200 ORGLA03G0060800 EPlOGLG00000020337 EPlOGLG00000016693 EPlOGLG00000006862 EPlOGLG00000015332 ORGLA08G0061800 ORGLA07G0175800 EPlOGLG00000029872 EPlOGLG00000039130 ORGLA09G0162100 ORGLA02G0283800 EPlOGLG00000034147 EPlOGLG00000018547 EPlOGLG00000036041 EPlOGLG00000007770 EPlOGLG00000033528 EPlOGLG00000003359 ORGLA02G0076700 EPlOGLG00000003506 EPlOGLG00000024092 EPlOGLG00000003523 EPlOGLG00000021963 ORGLA03G0327300
ORGLA06G0068600 ORGLA01G0156900 ORGLA09G0160100 EPlOGLG00000009201 EPlOGLG00000036593 EPlOGLG00000010083 ORGLA01G0400700 EPlOGLG00000003250 EPlOGLG00000039172 EPlOGLG00000013067 EPlOGLG00000008634 EPlOGLG00000027149 ORGLA05G0181600 EPlOGLG00000030228 EPlOGLG00000016892 EPlOGLG00000003772 ORGLA03G0322800 EPlOGLG00000003321 ORGLA09G0025200 EPlOGLG00000009592 ORGLA09G0047000 ORGLA03G0326500 EPlOGLG00000003322 ORGLA03G0311800 EPlOGLG00000040739
EPlOGLG00000026795 ORGLA11G0086100 ORGLA01G0111600 Ogl11g0039H06_13 EPlOGLG00000039959 ORGLA06G0155500 EPlOGLG00000039128 ORGLA03G0080200 EPlOGLG00000029001 EPlOGLG00000012337 EPlOGLG00000007278 EPlOGLG00000004193 EPlOGLG00000016652 EPlOGLG00000034332 EPlOGLG00000036360 EPlOGLG00000037563 ORGLA09G0153000 ORGLA11G0052500 EPlOGLG00000019744 EPlOGLG00000006425 ORGLA01G0174100 EPlOGLG00000003536 EPlOGLG00000033687 EPlOGLG00000016869 EPlOGLG00000005996
EPlOGLG00000039270 EPlOGLG00000026378 EPlOGLG00000003208 EPlOGLG00000004135 ORGLA07G0254300 EPlOGLG00000019435 ORGLA07G0111600 EPlOGLG00000003196 EPlOGLG00000012459 EPlOGLG00000017489 EPlOGLG00000007006 ORGLA03G0206900 EPlOGLG00000012798 EPlOGLG00000035446 EPlOGLG00000007130 ORGLA02G0248900 EPlOGLG00000025085 EPlOGLG00000025509 EPlOGLG00000009126 EPlOGLG00000023013 EPlOGLG00000003304 ORGLA07G0035700 EPlOGLG00000004723 EPlOGLG00000040725 ORGLA02G0128200
EPlOGLG00000004064 ORGLA06G0023600 EPlOGLG00000033718 EPlOGLG00000020569 EPlOGLG00000031579 ORGLA04G0238300 EPlOGLG00000003981 EPlOGLG00000004133 ORGLA01G0030400 EPlOGLG00000000857 EPlOGLG00000012350 EPlOGLG00000034774 EPlOGLG00000003395 ORGLA02G0137000 EPlOGLG00000014590 ORGLA12G0143900 EPlOGLG00000022671 EPlOGLG00000005869 EPlOGLG00000003190 EPlOGLG00000029601 EPlOGLG00000004030 EPlOGLG00000003309 ORGLA04G0009100 EPlOGLG00000037564 ORGLA07G0083600
ORGLA09G0078500 EPlOGLG00000037254 ORGLA04G0167200 EPlOGLG00000037413 ORGLA05G0105800 EPlOGLG00000016800 ORGLA08G0040700 ORGLA01G0369000 EPlOGLG00000001453 ORGLA02G0044000 ORGLA02G0303600 EPlOGLG00000035296 EPlOGLG00000003378 EPlOGLG00000003293 EPlOGLG00000006931 EPlOGLG00000004138 EPlOGLG00000006901 EPlOGLG00000005898 EPlOGLG00000028886 EPlOGLG00000002148 EPlOGLG00000029214 EPlOGLG00000002293 EPlOGLG00000002715 EPlOGLG00000039043 EPlOGLG00000028595
EPlOGLG00000008749 ORGLA08G0151600 ORGLA04G0204000 EPlOGLG00000029631 EPlOGLG00000040578 EPlOGLG00000039094 EPlOGLG00000006565 EPlOGLG00000036351 EPlOGLG00000030805 EPlOGLG00000003887 EPlOGLG00000002270 ORGLA04G0080200 EPlOGLG00000022125 ORGLA05G0135700 ORGLA08G0025400 EPlOGLG00000006406 EPlOGLG00000028115 EPlOGLG00000030607 EPlOGLG00000025979 EPlOGLG00000018736 EPlOGLG00000003226 EPlOGLG00000034377 EPlOGLG00000013536 ORGLA08G0221700 EPlOGLG00000007201
EPlOGLG00000034320 ORGLA01G0282000 EPlOGLG00000003194 EPlOGLG00000029713 EPlOGLG00000040667 EPlOGLG00000024281 ORGLA06G0238300 EPlOGLG00000003368 EPlOGLG00000009412 EPlOGLG00000003241 EPlOGLG00000010506 EPlOGLG00000010805 EPlOGLG00000023034 EPlOGLG00000002920 EPlOGLG00000003847 EPlOGLG00000032538 EPlOGLG00000036212 ORGLA01G0184200 ORGLA07G0006900 EPlOGLG00000006312 EPlOGLG00000003392 EPlOGLG00000001988 ORGLA03G0257800 ORGLA10G0021000 ORGLA10G0006700
EPlOGLG00000012268 EPlOGLG00000003047 EPlOGLG00000004116 ORGLA03G0219300 ORGLA07G0171800 EPlOGLG00000028378 ORGLA10G0073500 EPlOGLG00000025645 EPlOGLG00000003397 ORGLA02G0257600 ORGLA01G0233800 EPlOGLG00000003261 EPlOGLG00000016447 EPlOGLG00000004188 EPlOGLG00000016190 ORGLA07G0057900 ORGLA01G0391300 ORGLA01G0088300 EPlOGLG00000016038 ORGLA09G0123400 EPlOGLG00000004106 EPlOGLG00000028541 EPlOGLG00000036071 ORGLA01G0314300 EPlOGLG00000020096
ORGLA05G0054100 ORGLA11G0065100 EPlOGLG00000003477 EPlOGLG00000037007 ORGLA08G0183300 EPlOGLG00000022090 EPlOGLG00000016657 ORGLA07G0169300 EPlOGLG00000039181 ORGLA01G0067700 ORGLA09G0139900 EPlOGLG00000014151 ORGLA12G0153800 EPlOGLG00000034035 EPlOGLG00000011670 EPlOGLG00000000701 EPlOGLG00000009153 ORGLA02G0322400 EPlOGLG00000003513 ORGLA02G0045200 EPlOGLG00000002044 EPlOGLG00000033161 EPlOGLG00000003416 ORGLA05G0003500 EPlOGLG00000003876
ORGLA12G0052600 EPlOGLG00000039155 EPlOGLG00000034994 EPlOGLG00000019207 ORGLA10G0033800 EPlOGLG00000027123 EPlOGLG00000017259 EPlOGLG00000003396 ORGLA10G0144200 EPlOGLG00000006145 EPlOGLG00000003313 EPlOGLG00000014864 EPlOGLG00000003318 EPlOGLG00000003330 EPlOGLG00000030736 EPlOGLG00000003815 EPlOGLG00000039114 EPlOGLG00000027740 ORGLA03G0052600 EPlOGLG00000021443 ORGLA01G0350100 EPlOGLG00000003187 ORGLA05G0179600 EPlOGLG00000006296 EPlOGLG00000029151
ORGLA06G0159500 ORGLA07G0240000 EPlOGLG00000006472 EPlOGLG00000035711 EPlOGLG00000022039 ORGLA10G0041900 ORGLA11G0108300 ORGLA05G0034900 ORGLA11G0073500 EPlOGLG00000010367 EPlOGLG00000033162 ORGLA01G0364700 ORGLA01G0274800 EPlOGLG00000029639 ORGLA10G0165200 EPlOGLG00000004123 ORGLA02G0010100 EPlOGLG00000037207 EPlOGLG00000011842 EPlOGLG00000009706 ORGLA07G0068900 ORGLA06G0136900 EPlOGLG00000004130 ORGLA05G0115100 EPlOGLG00000038456
EPlOGLG00000001775 EPlOGLG00000003819 ORGLA11G0148400 EPlOGLG00000003219 EPlOGLG00000003284 ORGLA02G0133000 EPlOGLG00000003238 EPlOGLG00000023571 ORGLA02G0088600 ORGLA12G0107700 ORGLA01G0132000 EPlOGLG00000026824 ORGLA03G0010100 ORGLA02G0288700 EPlOGLG00000027631 EPlOGLG00000022726 EPlOGLG00000004150 EPlOGLG00000023871 ORGLA01G0150200 EPlOGLG00000002263 EPlOGLG00000004155 ORGLA03G0380900 EPlOGLG00000021527 EPlOGLG00000016400 EPlOGLG00000038106
EPlOGLG00000013382 EPlOGLG00000003311 EPlOGLG00000025854 ORGLA04G0000500 EPlOGLG00000013633 EPlOGLG00000018178 EPlOGLG00000018917 EPlOGLG00000023265 ORGLA03G0354600 EPlOGLG00000023550
